One subsystem of EMBL GEMs Streptomyces auratus AGR0001, a genome-scale metabolic model of Streptomyces auratus AGR0001: 4 reactions and 3 genes.
The model file names no subsystems; reactions are grouped by the subsystem or pathway that their identifiers have in BiGG, VMH, KEGG or MetaCyc, so a group may be only a fragment of its pathway.

1. DCTP deaminase, EC 3.5.4.13
   CTP + H+ + H2O -> Ammonium + UTP  (cytosol)
   Genes: WP_006604621.1

2. ITP:cytidine 5'-phosphotransferase, EC 2.7.1.48
   Cytidine + ITP -> CMP + H+ + IDP  (cytosol)
   Genes: WP_006605879.1

3. Thymidylate synthase (FAD dependent), EC 2.1.1.148
   DUMP + H+ + 5,10-Methylenetetrahydrofolate + NADPH -> DTMP + NADP+ + 5,6,7,8-Tetrahydrofolate  (cytosol)
   Genes: WP_006602737.1

4. Uridine kinase (ITP:Uridine), EC 2.7.1.48
   ITP + Uridine -> H+ + IDP + UMP  (cytosol)
   Genes: WP_006605879.1

Genes: WP_006604621.1, WP_006605879.1, WP_006602737.1

Subsystem: Pyrimidine metabolism